Organism: Sclerotinia borealis F-4128. Proteins placed by automatic annotation (unreviewed entries).

Other members. Genes: SBOR_2863 (W9CQ17)

Pathway: L-alanine degradation via transaminase pathway (amino-acid degradation) in Sclerotinia borealis F-4128.
